MapMan bin: Protein biosynthesis > aminoacyl-tRNA synthetase activities > cysteine-tRNA ligase
Species: Daucus carota
Database: MapMan bin assignment (PLAZA 5.0)
Identifier: 17.2.5
Parent bin: Protein biosynthesis > aminoacyl-tRNA synthetase activities

Genes assigned to this bin (2):
- DCAR_000665
- DCAR_023645
